A KEGG organism pathway
Organism: Ignatzschineria rhizosphaerae (Prokaryotes > Bacteria > other Gammaproteobacteria > Ignatzschineria)
Genes are placed on KEGG's reference pathway by orthology. The organism may not use every step.
Only part of this genome's gene assignments is listed here.

Reactions:
  Oxaloacetate + Propanoyl-CoA <=> 2-Methylcitrate. 2-Methylcitrate + CoA <=> Propanoyl-CoA + Oxaloacetate + H2O (R00931, EC 2.3.3.5). Catalysed by 2-methylcitrate synthase: prpC (MMG00_11460).
  2-Methylcitrate => (Z)-But-2-ene-1,2,3-tricarboxylate. 2-Methylcitrate <=> (Z)-But-2-ene-1,2,3-tricarboxylate + H2O (R04424, EC 4.2.1.79). Catalysed by 2-methylcitrate dehydratase: MMG00_11465, MMG00_12660.
  (Z)-But-2-ene-1,2,3-tricarboxylate <=> (2S,3R)-3-Hydroxybutane-1,2,3-tricarboxylate. (2S,3R)-3-Hydroxybutane-1,2,3-tricarboxylate <=> (Z)-But-2-ene-1,2,3-tricarboxylate + H2O (R04425, EC 4.2.1.99). Catalysed by aconitate hydratase A / 2-methylisocitrate dehydratase: acnA (MMG00_04835).
  (2S,3R)-3-Hydroxybutane-1,2,3-tricarboxylate <=> Succinate. (2S,3R)-3-Hydroxybutane-1,2,3-tricarboxylate <=> Pyruvate + Succinate (R00409, EC 4.1.3.30). Catalysed by methylisocitrate lyase: prpB (MMG00_11455).
  Enzyme N6-(dihydrolipoyl)lysine => Enzyme N6-(lipoyl)lysine. Enzyme N6-(dihydrolipoyl)lysine + NAD+ <=> Enzyme N6-(lipoyl)lysine + NADH + H+ (R07618, EC 1.8.1.4). Catalysed by dihydrolipoyl dehydrogenase: lpdA (MMG00_08750), lpdA (MMG00_10050).
  Propanoate <=> Propanoyl phosphate. ATP + Propanoate <=> ADP + Propanoyl phosphate (R01353, EC 2.7.2.1). Catalysed by acetate kinase: MMG00_01715.
  beta-Alanine <=> 3-Oxopropanoate. beta-Alanine + 2-Oxoglutarate <=> 3-Oxopropanoate + L-Glutamate (R00908, EC 2.6.1.19). Catalysed by 4-aminobutyrate aminotransferase / (S)-3-amino-2-methylpropionate transaminase / 5-aminovalerate transaminase: gabT (MMG00_02240), gabT (MMG00_03370).
  Acetyl-CoA => Malonyl-CoA. ATP + Acetyl-CoA + HCO3- <=> ADP + Orthophosphate + Malonyl-CoA (R00742, EC 6.4.1.2). Catalysed by acetyl-CoA carboxylase, biotin carboxylase subunit: accC (MMG00_01260); acetyl-CoA carboxylase carboxyl transferase subunit alpha: accA (MMG00_02785); acetyl-CoA carboxylase carboxyl transferase subunit beta: accD (MMG00_00925); acetyl-CoA carboxylase biotin carboxyl carrier protein: accB (MMG00_01265).
  Glycerone phosphate => Methylglyoxal. Glycerone phosphate <=> Methylglyoxal + Orthophosphate (R01016, EC 4.2.3.3). Catalysed by methylglyoxal synthase: MMG00_10370.

The pathway described above: Propanoate metabolism - Ignatzschineria rhizosphaerae
KEGG pathway ign00640
Class: Metabolism > Carbohydrate metabolism

Modules complete in this genome:
  Methylcitrate cycle (M00982)
